Organism: Oropetium thomaeum
Source: MapMan bin assignment (PLAZA 5.0)

Genes assigned to this bin (2):
- Ot_Chr3_g25021
- Ot_Chr3_g26872

MapMan bin: Cell cycle organisation > mitosis and meiosis > chromatin condensation > condensin I complex > component CAP-H
Identifier: 13.3.1.2.3
Parent bin: Cell cycle organisation > mitosis and meiosis > chromatin condensation > condensin I complex
